Organism: Lactuca sativa
Source: MapMan bin assignment (PLAZA 5.0)

Genes assigned to this bin (1):
- Lsat_1_v5_gn_7_43761

MapMan bin: RNA biosynthesis > RNA polymerase II-dependent transcription > transcription initiation > SNAP snRNA transcription factor complex > component SNAPC1
Identifier: 15.3.3.7.1
Parent bin: RNA biosynthesis > RNA polymerase II-dependent transcription > transcription initiation > SNAP snRNA transcription factor complex
